(+)-camphor biosynthesis

Organism: Catharanthus roseus
Source: CroseusCyc enzyme list, placed on PMN pathways by enzyme name (computationally predicted pathway/genome database)

Steps:
1. geranyl diphosphate => (+)-bornyl-diphosphate (EC 5.5.1.8; GERANYL-DIPHOSPHATE-CYCLASE-RXN)
   no enzyme is linked to this step in the database
2. (+)-bornyl-diphosphate + H2O => (+)-borneol + diphosphate (EC 3.1.3; RXN-13046)
   no enzyme is linked to this step in the database
3. (+)-borneol + NAD+ => (+)-camphor + NADH + H+ (EC 1.1.1.198; +-BORNEOL-DEHYDROGENASE-RXN)
   enzyme: (+)-borneol dehydrogenase, encoded by CRO_115151, CRO_115154, CRO_115156, CRO_129592

Genes (4): CRO_115151, CRO_115154, CRO_115156, CRO_129592

Identifier: PWY-6990
Synonyms: (R)-camphor biosynthesis
Pathway class: Camphor Biosynthesis
Linked pathways: geranyl diphosphate -> geranyl diphosphate biosynthesis
Evidence in the reference record: computational

Summary (from the reference record of this pathway):
Camphor is a bicyclic monoterpene with a characteristic pungent odor and taste. Two enantiomers occur naturally - (+)-camphor, which is produced by several trees, including the camphor tree (Cinnamomum camphora), and (-)-camphor, which is found in essential oils of several plants (see (-)-camphor biosynthesis). (+)-camphor is one of the major components of the volatile oil of sage (Salvia officinalis), where it appears to function as a phytotoxin inhibiting the growth of competing grasses. Immature sage leaves synthesize and accumulate camphor most rapidly, and the camphor content of the leaves increases as they expand [PMID 16661761]. The first proposal for a pathway for (+)-camphor biosynthesis suggested that neryl diphosphate was converted to (+)-borneol, which was then dehydrogenated to camphor [PMID 10906]. Subsequent studies showed that a cyclic pyrophosphate intermediate was involved [PMID 921300] and that the preferred precursor was geranyl diphosphate, rather than neryl diphosphate [PMID 42356], leading to the pathway described here. The first pathway enzyme to be partially purifed and characterized was (+)-borneol dehydrogenase, which catalyzes the last step in the pathway [PMID 677891]. This was followed by a partial purification of (+)-bornyl-diphosphate diphosphatase [PMID 42357] and (+)-bornyl diphosphate synthase [PMID 42356, 9614092].
